EMBL GEMs Lactobacillus pasteurii DSM 23907 CRBIP 24 76 type strain CRBIP 24 76: Butanoate metabolism
Organism: Lactobacillus pasteurii DSM 23907 CRBIP 24 76 type strain CRBIP 24 76
3 reactions and 3 genes.
The model file names no subsystems; reactions are grouped by the subsystem or pathway that their identifiers have in BiGG, VMH, KEGG or MetaCyc, so a group may be only a fragment of its pathway.

1. Butyrate kinase, EC 2.7.2.7
   ATP + Butyrate (n-C4:0) => ADP + Butanoyl phosphate  (cytosol)
   Genes: WP_009559590.1

2. Phosphate butyryltransferase, EC 2.3.1.19
   Butanoyl-CoA + Phosphate <=> CoA + Butanoyl phosphate  (cytosol)
   Genes: WP_009559589.1 or WP_009560450.1

3. HCO3 equilibration reaction, EC 4.2.1.1
   CO2 + H2O <=> H+ + Bicarbonate  (cytosol)
   Genes: none (spontaneous)